MapMan bin: External stimuli response > virus > virus infection > susceptibility factor (EXA1)
Species: Triticum turgidum
Database: MapMan bin assignment (PLAZA 5.0)
Identifier: 26.11.3.1
Parent bin: External stimuli response > virus > virus infection

Genes assigned to this bin (2):
- TRITD2Av1G139730
- TRITD2Bv1G120840
